Organism: Thamnocephalis sphaerospora. Proteins placed by automatic annotation (unreviewed entries).

Member: tRNA (guanine(46)-N(7))-methyltransferase (EC 2.1.1.33). Genes: TRM8 (THASP1DRAFT_35070, A0A4P9XMZ2)
  guanosine(46) in tRNA + S-adenosyl-L-methionine = N(7)-methylguanosine(46) in tRNA + S-adenosyl-L-homocysteine [RHEA:42708]

Pathway: N(7)-methylguanine-tRNA biosynthesis (trna modification) in Thamnocephalis sphaerospora.
